L-threonine biosynthesis in Aspergillus puulaauensis

Class: Amino-acid biosynthesis. Proteins placed by automatic annotation (unreviewed entries).

Sub-pathway: L-threonine from L-aspartate
Step 3 of 5: homoserine dehydrogenase (EC 1.1.1.3). Genes: APUU_30679S (A0A7R7XKX0), APUU_60860A (A0A7R7XUU7)
  L-homoserine + NADP(+) = L-aspartate 4-semialdehyde + NADPH + H(+) [RHEA:15761]
Step 4 of 5: homoserine kinase (EC 2.7.1.39). Genes: THR1 (APUU_70421S, A0A7R7XWG2)
  L-homoserine + ATP = O-phospho-L-homoserine + ADP + H(+) [RHEA:13985]
Step 5 of 5: threonine synthase (EC 4.2.3.1). Genes: THR4 (APUU_30496A, A0A7R8AKI2)
  O-phospho-L-homoserine + H2O = L-threonine + phosphate [RHEA:10840]
